MapMan bin: RNA biosynthesis > organelle machinery > RNA polymerase activities > plastid-encoded RNA polymerase (PEP) complex > essential co-factor components > component PAP4/FSD3
Species: Anthoceros agrestis
Database: MapMan bin assignment (PLAZA 5.0)
Identifier: 15.6.1.2.2.4
Parent bin: RNA biosynthesis > organelle machinery > RNA polymerase activities > plastid-encoded RNA polymerase (PEP) complex > essential co-factor components

Genes assigned to this bin (1):
- AagrBONN_evm.TU.Sc2ySwM_117.272
